Vancomycin resistance - Flagellimonas cixiensis
KEGG pathway fcx01502
Organism: Flagellimonas cixiensis (Prokaryotes > Bacteria > Bacteroidota > Flagellimonas)
Projected from a reference pathway through KEGG orthologs, so not all of it need apply to this organism.
Only part of this genome's gene assignments is listed here.
Class: Human Diseases > Drug resistance: antimicrobial

Vancomycin (VCM) is a glycopeptide antibiotic agent that inhibits the synthesis of peptidolgycan in the production of bacterial cell walls. It is active in most Gram-positive bacteria and acts by binding to the D-Ala-D-Ala C-terminus of pentapeptide, thus blocking the addition of subunits to the peptidoglycan backbone. The resistance to VCM was first described among enterococci in the late 1980s in Europe. Subsequently, vancomycin-resistant enteococci (VRE) have been observed in many countries. The genes encoding resistance are carried on plasmids that can tranfer themselves from cell to cell and on tranponsons that can jump from plamids to the chromosome. Up to now, at least six resistance operon types are characterized, namely VanA, VanB, VanC, VanD, VanE and VanG. The VanA and VanB operons are detected on plasmids or in the chromosome, whereas the rest are found in the chromosome. In addition, Streptomyces, which is non-pathogenic, non-glycopeptide-producing actinomycete, also shows high-level resistance to VCM. In Streptomyces, novel genes (vanK and vanJ) are characterized with no counterparts found in the resistance clusters of pathogenic bacteria. The expression of vancomycin resistance pathway is induced by the VanS-VanR two component system, and D-Ala-D-Lac or D-Ala-D-Ser dipsipeptides are formed in place of D-Ala-D-Ala dipeptide. Thus, VCM cannot bind to pentadepsipeptide[D-Lac] or pentadepsipeptide[D-Ser]. The D-Ala-D-Lac variation shows high levels of resistance to VCM, especially in VanA type, wheras the D-Ala-D-Ser variation shows low levels of resistance. The modified pepidoglycan can interact with cross-linking enzymes (PBPs), thus cell wall is successfully formed.

Genes:
mraY (ABT310_09660): phospho-N-acetylmuramoyl-pentapeptide-transferase [K01000; EC 2.7.8.13]
alr (ABT310_05940): alanine racemase [K01775; EC 5.1.1.1]
murF (ABT310_03465): UDP-N-acetylmuramoyl-tripeptide--D-alanyl-D-alanine ligase [K01929; EC 6.3.2.10]
murG (ABT310_09675): UDP-N-acetylglucosamine--N-acetylmuramyl-(pentapeptide) pyrophosphoryl-undecaprenol N-acetylglucosamine transferase [K02563; EC 2.4.1.227]
